L-histidine degradation into L-glutamate in Hymenobacter sediminicola

Class: Amino-acid degradation. Proteins placed by automatic annotation (unreviewed entries).

Sub-pathway: N-formimidoyl-L-glutamate from L-histidine
Step 1 of 3: histidine ammonia-lyase (EC 4.3.1.3). Genes: hutH (H4317_11355, A0A7G7W344)
  L-histidine = trans-urocanate + NH4(+) [RHEA:21232]
Step 2 of 3: urocanate hydratase (EC 4.2.1.49). Genes: hutU (H4317_12835, A0A7G7WCR9)
  4-imidazolone-5-propanoate = trans-urocanate + H2O [RHEA:13101]
Step 3 of 3: imidazolonepropionase (EC 3.5.2.7). Genes: hutI (H4317_12620, A0A7G7W3S8)
  4-imidazolone-5-propanoate + H2O = N-formimidoyl-L-glutamate [RHEA:23660]
